Organism: Anaerocolumna jejuensis DSM 15929. Proteins placed by automatic annotation (unreviewed entries).

Sub-pathway: 2-dehydro-3-deoxy-D-gluconate from pectin
Step 4 of 5: 5-dehydro-4-deoxy-D-glucuronate isomerase (EC 5.3.1.17). Genes: kduI (SAMN02745136_04717, A0A1M6ZYY3)
  5-dehydro-4-deoxy-D-glucuronate = 3-deoxy-D-glycero-2,5-hexodiulosonate [RHEA:23896]

Pathway: pectin degradation (glycan metabolism) in Anaerocolumna jejuensis DSM 15929.
